Coenzyme A biosynthesis in Streptomyces klenkii

Class: Cofactor biosynthesis. Proteins placed by automatic annotation (unreviewed entries).

Sub-pathway: CoA from (R)-pantothenate
Step 1 of 5: pantothenate kinase (EC 2.7.1.33). Genes: coaA (D7231_18525, A0A3B0BCR3), coaX (D7231_13050, A0A3B0BR02)
  (R)-pantothenate + ATP = (R)-4'-phosphopantothenate + ADP + H(+) [RHEA:16373]
Step 3 of 5: phosphopantothenoylcysteine decarboxylase (EC 4.1.1.36); phosphopantothenate--cysteine ligase (CTP) (EC 6.3.2.5). Genes: coaBC (D7231_27510, A0A3B0AXI2)
  N-[(R)-4-phosphopantothenoyl]-L-cysteine + H(+) = (R)-4'-phosphopantetheine + CO2 [RHEA:16793]
  (R)-4'-phosphopantothenate + L-cysteine + CTP = N-[(R)-4-phosphopantothenoyl]-L-cysteine + CMP + diphosphate + H(+) [RHEA:19397]
Step 4 of 5: pantetheine-phosphate adenylyltransferase (EC 2.7.7.3). Genes: coaD (D7231_06310, A0A3B0BTH2)
  (R)-4'-phosphopantetheine + ATP + H(+) = 3'-dephospho-CoA + diphosphate [RHEA:19801]
Step 5 of 5: dephospho-CoA kinase (EC 2.7.1.24). Genes: coaE (D7231_07435, A0A3B0BPI0)
  3'-dephospho-CoA + ATP = ADP + CoA + H(+) [RHEA:18245]
